Organism: Oryza alta
Source: MapMan bin assignment (PLAZA 5.0)

Genes assigned to this bin (12):
GWHGAZTO013604, GWHGAZTO057875, GWHGAZTO010356, GWHGAZTO005539, GWHGAZTO076146, GWHGAZTO062568, GWHGAZTO046616, GWHGAZTO026202, GWHGAZTO035531, GWHGAZTO084445, GWHGAZTO093469, GWHGAZTO065544

MapMan bin: Solute transport > carrier-mediated transport > DMT superfamily > NST-TPT group > nucleotide sugar transporter (UAfT)
Identifier: 24.2.1.1.10
Parent bin: Solute transport > carrier-mediated transport > DMT superfamily > NST-TPT group
